Phosphatidylcholine biosynthesis in Meleagris gallopavo

Class: Phospholipid metabolism. Proteins placed by automatic annotation (unreviewed entries).

Sub-pathway: phosphatidylcholine from phosphocholine
Step 1 of 2: choline-phosphate cytidylyltransferase (EC 2.7.7.15). Genes: LOC104912698 (G1N6T1), ENSMGAG00000014645.3 (G1NP75)
  phosphocholine + CTP + H(+) = CDP-choline + diphosphate [RHEA:18997]

Not placed at a step:
Member: phosphatidylethanolamine N-methyltransferase (EC 2.1.1.17); phosphatidyl-N-methylethanolamine N-methyltransferase (EC 2.1.1.71). Genes: PEMT (A0A803XZK8)
  a 1,2-diacyl-sn-glycero-3-phosphoethanolamine + S-adenosyl-L-methionine = a 1,2-diacyl-sn-glycero-3-phospho-N-methylethanolamine + S-adenosyl-L-homocysteine + H(+) [RHEA:11164]
  a 1,2-diacyl-sn-glycero-3-phospho-N-methylethanolamine + S-adenosyl-L-methionine = a 1,2-diacyl-sn-glycero-3-phospho-N,N-dimethylethanolamine + S-adenosyl-L-homocysteine + H(+) [RHEA:32735]
  a 1,2-diacyl-sn-glycero-3-phospho-N,N-dimethylethanolamine + S-adenosyl-L-methionine = a 1,2-diacyl-sn-glycero-3-phosphocholine + S-adenosyl-L-homocysteine + H(+) [RHEA:32739]
Member: phosphatidylethanolamine N-methyltransferase (EC 2.1.1.17); phosphatidyl-N-methylethanolamine N-methyltransferase (EC 2.1.1.71). Genes: PEMT (G1MZ29)
  a 1,2-diacyl-sn-glycero-3-phosphoethanolamine + S-adenosyl-L-methionine = a 1,2-diacyl-sn-glycero-3-phospho-N-methylethanolamine + S-adenosyl-L-homocysteine + H(+) [RHEA:11164]
  a 1,2-diacyl-sn-glycero-3-phospho-N,N-dimethylethanolamine + S-adenosyl-L-methionine = a 1,2-diacyl-sn-glycero-3-phosphocholine + S-adenosyl-L-homocysteine + H(+) [RHEA:32739]
  a 1,2-diacyl-sn-glycero-3-phospho-N-methylethanolamine + S-adenosyl-L-methionine = a 1,2-diacyl-sn-glycero-3-phospho-N,N-dimethylethanolamine + S-adenosyl-L-homocysteine + H(+) [RHEA:32735]
